Organism: Marchantia polymorpha
Source: MapMan bin assignment (MapMan store resource 538)

Genes assigned to this bin (1):
- mapoly0040s0104

MapMan bin: Secondary metabolism > terpenoids > carotenoid biosynthesis > carotenes > phytoene synthase (PSY)
Identifier: 9.1.6.1.1
Parent bin: Secondary metabolism > terpenoids > carotenoid biosynthesis > carotenes
